Organism: Trifolium pratense
Source: MapMan bin assignment (PLAZA 5.0)

Genes assigned to this bin (4):
TPR.G21553, TPR.G21588, TPR.G4572, TPR.G12802

MapMan bin: Vesicle trafficking > post-Golgi trafficking > coat protein recruiting > ARF-GTPase activation > class I ARF-GAP protein
Identifier: 22.3.2.3.1
Parent bin: Vesicle trafficking > post-Golgi trafficking > coat protein recruiting > ARF-GTPase activation
